Organism: Homo sapiens
Evidence: text mining, prediction, high-throughput screens or automatic expansion of pathway diagrams; not curated as such by hand

Text-mined or predicted regulation:
1. BTK (Tyrosine-protein kinase BTK) acts on [this gene product] [NetworKIN; PMID 17570479]
2. IGF1R (Insulin-like growth factor 1 receptor) acts on [this gene product] [NetworKIN; PMID 17570479]
3. LCK (Tyrosine-protein kinase Lck) acts on [this gene product] [NetworKIN; PMID 17570479]
4. Transcription factors without a cited paper, each regulates transcription of [this gene product]: CTCF, TFAP2C [PAZAR, DoRothEA confidence D]
5. Phosphorylation at Tyr253 by BTK [KEA; PMID 17570479]; IGF1R [KEA; PMID 17570479]; LCK [KEA; PMID 17570479]

Target: EFS
Identifier: O43281
Protein name: Embryonal Fyn-associated substrate